XMP biosynthesis via de novo pathway in Chlorella sorokiniana

Class: Purine metabolism. Proteins placed by automatic annotation (unreviewed entries).

Sub-pathway: XMP from IMP
Step 1 of 1: IMP dehydrogenase (EC 1.1.1.205). Genes: C2E21_7865 (A0A2P6TGL5)
  IMP + NAD(+) + H2O = XMP + NADH + H(+) [RHEA:11708]
